Terpenoid biosynthesis in Elsinoe batatas

Class: Secondary metabolite biosynthesis. Proteins placed by automatic annotation (unreviewed entries).

Member: 4-hydroxybenzoate polyprenyltransferase (EC 2.5.1.39). Genes: KVT40_000942 (A0A8K0PKR6)
  an all-trans-polyprenyl diphosphate + 4-hydroxybenzoate = a 4-hydroxy-3-(all-trans-polyprenyl)benzoate + diphosphate [RHEA:44504]
